A KEGG organism pathway
Organism: Qipengyuania aurantiaca (Prokaryotes > Bacteria > Alphaproteobacteria > Qipengyuania)
Genes are placed on KEGG's reference pathway by orthology. The organism may not use every step.
Only part of this genome's gene assignments is listed here.

[Interactions and regulation (reference wiring, genes placed by orthology)]
- Orthophosphate is linked to the complex of pstB + pstA + pstC (relation type not given).
- Lipopolysaccharide is linked to the complex of lptB + lptG (relation type not given).
- Heme is linked to the complex of ccmA + ccmC (relation type not given).
- Betaine/Choline/L-Proline is linked to K3148_06655 [opuA] (relation type not given).
- Phospholipid is linked to K3148_02130 [mlaE] (relation type not given).

[Genes]
- pstB (K3148_00035): phosphate ABC transporter ATP-binding protein PstB [K02036; EC 7.3.2.1]
- pstC (K3148_00025): phosphate transport system permease protein [K02037]
- pstA (K3148_00030): phosphate transport system permease protein [K02038]
- K3148_02130: ABC transporter permease [K02066]
- ccmA (K3148_01710): heme ABC exporter ATP-binding protein CcmA [K02193; EC 7.6.2.5]
- ccmC (K3148_10640): heme exporter protein C [K02195]
- K3148_06655: ATP-binding cassette domain-containing protein [K05847; EC 7.6.2.9]
- lptB (K3148_04330): LPS export ABC transporter ATP-binding protein [K06861; EC 7.5.2.5]
- K3148_06165: cell division protein [K09811]
- ftsE (K3148_06170): cell division transport system ATP-binding protein [K09812]
- lptG (K3148_08285): lipopolysaccharide export system permease protein [K11720]
- K3148_08580: ABC transporter ATP-binding protein/permease [K24821]

This pathway is ABC transporters - Qipengyuania aurantiaca.
KEGG pathway qar02010
Class: Environmental Information Processing > Membrane transport

The ATP-binding cassette (ABC) transporters form one of the largest known protein families, and are widespread in bacteria, archaea, and eukaryotes. They couple ATP hydrolysis to active transport of a wide variety of substrates such as ions, sugars, lipids, sterols, peptides, proteins, and drugs. The structure of a prokaryotic ABC transporter usually consists of three components; typically two integral membrane proteins each having six transmembrane segments, two peripheral proteins that bind and hydrolyze ATP, and a periplasmic (or lipoprotein) substrate-binding protein. Many of the genes for the three components form operons as in fact observed in many bacterial and archaeal genomes. On the other hand, in a typical eukaryotic ABC transporter, the membrane spanning protein and the ATP-binding protein are fused, forming a multi-domain protein with the membrane-spanning domain (MSD) and the nucleotide-binding domain (NBD).
